Vitamin B6 metabolism - Streptomyces griseoincarnatus
KEGG pathway sgro00750
Organism: Streptomyces griseoincarnatus (Prokaryotes > Bacteria > Actinomycetota > Streptomyces)
Genes are placed on KEGG's reference pathway by orthology. The organism may not use every step.
Class: Metabolism > Metabolism of cofactors and vitamins

## Reactions
2-Oxo-3-hydroxy-4-phosphobutanoate <=> O-Phospho-4-hydroxy-L-threonine. O-Phospho-4-hydroxy-L-threonine + 2-Oxoglutarate <=> 2-Oxo-3-hydroxy-4-phosphobutanoate + L-Glutamate (R05085, EC 2.6.1.52). Catalysed by phosphoserine aminotransferase: serC (UBV09_14780).
Pyridoxine phosphate => Pyridoxal phosphate. Pyridoxine phosphate + Oxygen <=> Hydrogen peroxide + Pyridoxal phosphate (R00278, EC 1.4.3.5). Catalysed by pyridoxamine 5'-phosphate oxidase: UBV09_14540, pdxH (UBV09_14660).
D-Ribose 5-phosphate + D-Glyceraldehyde 3-phosphate + L-Glutamine => Pyridoxal phosphate. D-Ribose 5-phosphate + D-Glyceraldehyde 3-phosphate + L-Glutamine <=> Pyridoxal phosphate + L-Glutamate + 3 H2O + Orthophosphate (R10089, EC 4.3.3.6). Catalysed by pyridoxal 5'-phosphate synthase pdxS subunit: pdxS (UBV09_05815); pyridoxal 5'-phosphate synthase pdxT subunit: pdxT (UBV09_05810).
O-Phospho-4-hydroxy-L-threonine => 4-Hydroxy-L-threonine. O-Phospho-4-hydroxy-L-threonine + H2O <=> 4-Hydroxy-L-threonine + Orthophosphate (R05086, EC 4.2.3.1). Catalysed by threonine synthase: thrC (UBV09_15115), thrC (UBV09_23315).
Pyridoxine <=> Pyridoxal. Pyridoxine + NADP+ <=> Pyridoxal + NADPH + H+ (R01708, EC 1.1.1.65). Catalysed by pyridoxine 4-dehydrogenase: UBV09_14995.
Pyridoxine <=> Pyridoxal. Pyridoxine + Oxygen <=> Pyridoxal + Hydrogen peroxide (R01711, EC 1.4.3.5). Catalysed by pyridoxamine 5'-phosphate oxidase: UBV09_14540, pdxH.
Pyridoxamine phosphate => Pyridoxal phosphate. Pyridoxamine phosphate + H2O + Oxygen <=> Pyridoxal phosphate + Ammonia + Hydrogen peroxide (R00277, EC 1.4.3.5). Catalysed by pyridoxamine 5'-phosphate oxidase: UBV09_14540, pdxH.
Pyridoxamine <=> Pyridoxal. Pyridoxamine + H2O + Oxygen <=> Pyridoxal + Ammonia + Hydrogen peroxide (R01710, EC 1.4.3.5). Catalysed by pyridoxamine 5'-phosphate oxidase: UBV09_14540, pdxH.

## Modules complete in this genome
Pyridoxal phosphate biosynthesis, R5P + glyceraldehyde-3P + glutamine => pyridoxal-P (M00916)
